Fatty acid synthesis in Neisseria cinerea ATCC 14685
Subsystem of AGORA2 Neisseria cinerea ATCC 14685, a genome-scale metabolic model of Neisseria cinerea ATCC 14685, version 2.01. It holds 103 reactions and 6 genes.
Reactions are grouped by the subsystem they have in other AGORA2 strains.

- H+ + NADH + trans-Dec-2-enoyl-[acyl-carrier protein] -> Decanoyl-ACP (n-C10:0ACP) + NAD+ in the cytoplasm. enoyl-[acyl-carrier-protein] reductase (NADH) (n-C10:0) (EC 1.3.1.9), encoded by g.2181.peg.585. MetaNetX MNXR68768.
- Decanoyl-ACP (n-C10:0ACP) + H+ + Malonyl-[acyl-carrier protein] -> 3-Oxododecanoyl-[acyl-carrier protein] + acyl carrier protein + CO2 in the cytoplasm. 3-oxoacyl-[acyl-carrier-protein] synthase (n-C12:0) (EC 2.3.1.41), encoded by g.2181.peg.1956 and g.2181.peg.1612. MetaNetX MNXR81381.
- 3-Oxododecanoyl-[acyl-carrier protein] + H+ + NADPH <-> (R)-3-Hydroxydodecanoyl-[acyl-carrier protein] + NADP+ in the cytoplasm. 3-oxoacyl-[acyl-carrier-protein] reductase (n-C12:0) (EC 1.1.1.100), encoded by g.2181.peg.1055. MetaNetX MNXR68184.
- acyl carrier protein + CO2 + H2O + Myristoyl-ACP (n-C14:0ACP) + 2 NADP+ -> Dodecanoyl-ACP (n-C12:0ACP) + 3 H+ + Malonyl-[acyl-carrier protein] + 2 NADPH in the cytoplasm. Fatty-acyl-ACP synthase (n-C14:0ACP), reversed, no gene assigned. MetaNetX MNXR55397.
- Dodecanoyl-ACP (n-C12:0ACP) + H+ + Malonyl-[acyl-carrier protein] -> 3-Oxotetradecanoyl-[acyl-carrier protein] + acyl carrier protein + CO2 in the cytoplasm. 3-oxoacyl-[acyl-carrier-protein] synthase (n-C14:0) (EC 2.3.1.41), encoded by g.2181.peg.1612 and g.2181.peg.1956. MetaNetX MNXR81382.
- 3-Oxotetradecanoyl-[acyl-carrier protein] + H+ + NADPH <-> (R)-3-Hydroxytetradecanoyl-[acyl-carrier protein] + NADP+ in the cytoplasm. 3-oxoacyl-[acyl-carrier-protein] reductase (n-C14:0) (EC 1.1.1.100), encoded by g.2181.peg.1055. MetaNetX MNXR68185.
- H+ + Malonyl-[acyl-carrier protein] + Octanoyl-ACP (n-C8:0ACP) -> 3-Oxodecanoyl-[acyl-carrier protein] + acyl carrier protein + CO2 in the cytoplasm. 3-oxoacyl-[acyl-carrier-protein] synthase (n-C10:0) (EC 2.3.1.41), encoded by g.2181.peg.1612 and g.2181.peg.1956. MetaNetX MNXR81380.
- 3-Oxodecanoyl-[acyl-carrier protein] + H+ + NADPH <-> (R)-3-Hydroxydecanoyl-[acyl-carrier protein] + NADP+ in the cytoplasm. 3-oxoacyl-[acyl-carrier-protein] reductase (n-C10:0) (EC 1.1.1.100), encoded by g.2181.peg.1055. MetaNetX MNXR68183.
- 10-methyl-undecanoyl-ACP + H+ + Malonyl-[acyl-carrier protein] -> 12-methyl-3-oxo-tridecanoyl-ACP + acyl carrier protein + CO2 in the cytoplasm. 10-methyl-undecanoyl-ACPmalonyl-[acyl-carrier-protein] C-acyltransferase (decarboxylating) (EC 2.3.1.41), encoded by g.2181.peg.1612 and g.2181.peg.1956. MetaNetX MNXR47572.
- 12-methyl-3-oxo-tridecanoyl-ACP + H+ + NADPH <-> 12-methyl-3-hydroxy-tridecanoyl-ACP + NADP+ in the cytoplasm. 12-methyl-3-oxo-tridecanoyl-ACPNADP+ oxidoreductase (EC 1.1.1.100), encoded by g.2181.peg.1055. MetaNetX MNXR27700.
- 10-methyl-dodecanoyl-ACP + H+ + Malonyl-[acyl-carrier protein] -> 12-methyl-3-oxo-tetra-decanoyl-ACP + acyl carrier protein + CO2 in the cytoplasm. 10-methyl-dodecanoyl-ACPmalonyl-[acyl-carrier-protein] C-acyltransferase (decarboxylating) (EC 2.3.1.41), encoded by g.2181.peg.1612 and g.2181.peg.1956. MetaNetX MNXR47558.
- 12-methyl-3-oxo-tetra-decanoyl-ACP + H+ + NADPH <-> 12-methyl-3-hydroxy-tetra-decanoyl-ACP + NADP+ in the cytoplasm. 12-methyl-3-oxo-tetra-decanoyl-ACPNADP+ oxidoreductase (EC 1.1.1.100), encoded by g.2181.peg.1055. MetaNetX MNXR27650.
- 12-methyl-3-hydroxy-tetra-decanoyl-ACP -> 12-methyl-trans-tetra-dec-2-enoyl-ACP + H2O in the cytoplasm. 12-methyl-3-hydroxy-tetra-decanoyl-ACP hydro-lyase (EC 4.2.1.59), no gene assigned. MetaNetX MNXR27651.
- 12-methyl-trans-tetra-dec-2-enoyl-ACP + H+ + NADH -> 12-methyl-tetra-decanoyl-ACP + NAD+ in the cytoplasm. 12-methyl-trans-tetra-dec-2-enoyl-ACPNAD+ oxidoreductase (A-specific) (EC 1.3.1.9), encoded by g.2181.peg.585. MetaNetX MNXR27711.
- 12-methyl-tetra-decanoyl-ACP + H+ + Malonyl-[acyl-carrier protein] -> 14-methyl-3-oxo-hexa-decanoyl-ACP + acyl carrier protein + CO2 in the cytoplasm. 12-methyl-tetra-decanoyl-ACPmalonyl-[acyl-carrier-protein] C-acyltransferase (decarboxylating) (EC 2.3.1.41), encoded by g.2181.peg.1612 and g.2181.peg.1956. MetaNetX MNXR47559.
- 14-methyl-3-oxo-hexa-decanoyl-ACP + H+ + NADPH <-> 14-methyl-3-hydroxy-hexa-decanoyl-ACP + NADP+ in the cytoplasm. 14-methyl-3-oxo-hexa-decanoyl-ACPNADP+ oxidoreductase (EC 1.1.1.100), encoded by g.2181.peg.1055. MetaNetX MNXR27654.
- 14-methyl-3-hydroxy-hexa-decanoyl-ACP -> 14-methyl-trans-hexa-dec-2-enoyl-ACP + H2O in the cytoplasm. 14-methyl-3-hydroxy-hexa-decanoyl-ACP hydro-lyase (EC 4.2.1.59), no gene assigned. MetaNetX MNXR27655.
- 14-methyl-trans-hexa-dec-2-enoyl-ACP + H+ + NADH -> 14-methyl-hexa-decanoyl-ACP + NAD+ in the cytoplasm. 14-methyl-trans-hexa-dec-2-enoyl-ACPNAD+ oxidoreductase (A-specific) (EC 1.3.1.9), encoded by g.2181.peg.585. MetaNetX MNXR27712.
- 11-methyl-dodecanoyl-ACP + H+ + Malonyl-[acyl-carrier protein] -> 13-methyl-3-oxo-tetra-decanoyl-ACP + acyl carrier protein + CO2 in the cytoplasm. 11-methyl-dodecanoyl-ACPmalonyl-[acyl-carrier-protein] C-acyltransferase (decarboxylating) (EC 2.3.1.41), encoded by g.2181.peg.1612 and g.2181.peg.1956. MetaNetX MNXR47565.
- 13-methyl-3-oxo-tetra-decanoyl-ACP + H+ + NADPH <-> 13-methyl-3-hydroxy-tetra-decanoyl-ACP + NADP+ in the cytoplasm. 13-methyl-3-oxo-tetra-decanoyl-ACPNADP+ oxidoreductase (EC 1.1.1.100), encoded by g.2181.peg.1055. MetaNetX MNXR27675.
- 13-methyl-3-hydroxy-tetra-decanoyl-ACP -> 13-methyl-trans-tetra-dec-2-enoyl-ACP + H2O in the cytoplasm. 13-methyl-3-hydroxy-tetra-decanoyl-ACP hydro-lyase (EC 4.2.1.59), no gene assigned. MetaNetX MNXR27676.
- 13-methyl-trans-tetra-dec-2-enoyl-ACP + H+ + NADH -> 13-methyl-tetra-decanoyl-ACP + NAD+ in the cytoplasm. 13-methyl-trans-tetra-dec-2-enoyl-ACPNAD+ oxidoreductase (A-specific) (EC 1.3.1.9), encoded by g.2181.peg.585. MetaNetX MNXR27717.
- 13-methyl-tetra-decanoyl-ACP + H+ + Malonyl-[acyl-carrier protein] -> 15-methyl-3-oxo-hexa-decanoyl-ACP + acyl carrier protein + CO2 in the cytoplasm. 13-methyl-tetra-decanoyl-ACPmalonyl-[acyl-carrier-protein] C-acyltransferase (decarboxylating) (EC 2.3.1.41), encoded by g.2181.peg.1612 and g.2181.peg.1956. MetaNetX MNXR47566.
- 15-methyl-3-oxo-hexa-decanoyl-ACP + H+ + NADPH <-> 15-methyl-3-hydroxy-hexa-decanoyl-ACP + NADP+ in the cytoplasm. 15-methyl-3-oxo-hexa-decanoyl-ACPNADP+ oxidoreductase (EC 1.1.1.100), encoded by g.2181.peg.1055. MetaNetX MNXR27679.
- 15-methyl-3-hydroxy-hexa-decanoyl-ACP -> 15-methyl-trans-hexa-dec-2-enoyl-ACP + H2O in the cytoplasm. 15-methyl-3-hydroxy-hexa-decanoyl-ACP hydro-lyase (EC 4.2.1.59), no gene assigned. MetaNetX MNXR27680.
- 15-methyl-trans-hexa-dec-2-enoyl-ACP + H+ + NADH -> 15-methyl-hexa-decanoyl-ACP + NAD+ in the cytoplasm. 15-methyl-trans-hexa-dec-2-enoyl-ACPNAD+ oxidoreductase (A-specific) (EC 1.3.1.9), encoded by g.2181.peg.585. MetaNetX MNXR27718.
- 12-methyl-tridecanoyl-ACP + H+ + Malonyl-[acyl-carrier protein] -> 14-methyl-3-oxo-pentadecanoyl-ACP + acyl carrier protein + CO2 in the cytoplasm. 12-methyl-tridecanoyl-ACPmalonyl-[acyl-carrier-protein] C-acyltransferase (decarboxylating) (EC 2.3.1.41), encoded by g.2181.peg.1612 and g.2181.peg.1956. MetaNetX MNXR47573.
- 14-methyl-3-oxo-pentadecanoyl-ACP + H+ + NADPH <-> 14-methyl-3-hydroxy-pentadecanoyl-ACP + NADP+ in the cytoplasm. 14-methyl-3-oxo-pentadecanoyl-ACPNADP+ oxidoreductase (EC 1.1.1.100), encoded by g.2181.peg.1055. MetaNetX MNXR27704.
- H+ + Malonyl-[acyl-carrier protein] + Myristoyl-ACP (n-C14:0ACP) -> 3-Oxohexadecanoyl-[acyl-carrier protein] + acyl carrier protein + CO2 in the cytoplasm. 3-oxoacyl-[acyl-carrier-protein] synthase (n-C16:0) (EC 2.3.1.41), encoded by g.2181.peg.1956 and g.2181.peg.1612. MetaNetX MNXR81383.
- 3-Oxohexadecanoyl-[acyl-carrier protein] + H+ + NADPH <-> R-3-hydroxypalmitoyl-[acyl-carrier protein] + NADP+ in the cytoplasm. 3-oxoacyl-[acyl-carrier-protein] reductase (n-C16:0) (EC 1.1.1.100), encoded by g.2181.peg.1055. MetaNetX MNXR68186.
- H+ + Malonyl-[acyl-carrier protein] + Palmitoyl-ACP (n-C16:0ACP) -> 3-Oxooctadecanoyl-[acyl-carrier protein] + acyl carrier protein + CO2 in the cytoplasm. 3-oxoacyl-[acyl-carrier-protein] synthase (n-C18:0) (EC 2.3.1.41), encoded by g.2181.peg.1612 and g.2181.peg.1956. MetaNetX MNXR79893.
- 3-Oxooctadecanoyl-[acyl-carrier protein] + H+ + NADPH <-> (R)-3-Hydroxyoctadecanoyl-[acyl-carrier protein] + NADP+ in the cytoplasm. 3-oxoacyl-[acyl-carrier-protein] reductase (n-C18:0) (EC 1.1.1.100), encoded by g.2181.peg.1055. MetaNetX MNXR27735.
- 2-methylpropionyl-ACP,isobutyryl-ACP + H+ + Malonyl-[acyl-carrier protein] -> 4-methyl-3-oxo-pentanoyl-ACP + acyl carrier protein + CO2 in the cytoplasm. 2-methylpropionyl-ACPmalonyl-[acyl-carrier-protein] C-acyltransferase (decarboxylating) (EC 2.3.1.41), encoded by g.2181.peg.1956 and g.2181.peg.1612. MetaNetX MNXR47568.
- 4-methyl-3-oxo-pentanoyl-ACP + H+ + NADPH <-> 4-methyl-3-hydroxy-pentanoyl-ACP + NADP+ in the cytoplasm. 4-methyl-3-oxo-pentanoyl-ACPNADP+ oxidoreductase (EC 1.1.1.100), encoded by g.2181.peg.1055. MetaNetX MNXR27684.
- 3-methylbutanoyl-ACP,isovaleryl-ACP + H+ + Malonyl-[acyl-carrier protein] -> 5-methyl-3-oxo-hexanoyl-ACP + acyl carrier protein + CO2 in the cytoplasm. 3-methylbutanoyl-ACPmalonyl-[acyl-carrier-protein] C-acyltransferase (decarboxylating) (EC 2.3.1.41), encoded by g.2181.peg.1612 and g.2181.peg.1956. MetaNetX MNXR47561.
- 5-methyl-3-oxo-hexanoyl-ACP + H+ + NADPH <-> 5-methyl-3-hydroxy-hexanoyl-ACP + NADP+ in the cytoplasm. 5-methyl-3-oxo-hexanoyl-ACPNADP+ oxidoreductase (EC 1.1.1.100), encoded by g.2181.peg.1055. MetaNetX MNXR27659.
- 5-methyl-3-hydroxy-hexanoyl-ACP -> 5-methyl-trans-hex-2-enoyl-ACP + H2O in the cytoplasm. 5-methyl-3-hydroxy-hexanoyl-ACP hydro-lyase (EC 4.2.1.59), no gene assigned. MetaNetX MNXR27660.
- 5-methyl-trans-hex-2-enoyl-ACP + H+ + NADH -> 5-methyl-hexanoyl-ACP + NAD+ in the cytoplasm. 5-methyl-trans-hex-2-enoyl-ACPNAD+ oxidoreductase (A-specific) (EC 1.3.1.9), encoded by g.2181.peg.585. MetaNetX MNXR27713.
- 5-methyl-hexanoyl-ACP + H+ + Malonyl-[acyl-carrier protein] -> 7-methyl-3-oxo-octanoyl-ACP + acyl carrier protein + CO2 in the cytoplasm. 5-methyl-hexanoyl-ACPmalonyl-[acyl-carrier-protein] C-acyltransferase (decarboxylating) (EC 2.3.1.41), encoded by g.2181.peg.1956 and g.2181.peg.1612. MetaNetX MNXR47562.
- 7-methyl-3-oxo-octanoyl-ACP + H+ + NADPH <-> 7-methyl-3-hydroxy-octanoyl-ACP + NADP+ in the cytoplasm. 7-methyl-3-oxo-octanoyl-ACPNADP+ oxidoreductase (EC 1.1.1.100), encoded by g.2181.peg.1055. MetaNetX MNXR27663.
- 7-methyl-3-hydroxy-octanoyl-ACP -> 7-methyl-trans-oct-2-enoyl-ACP + H2O in the cytoplasm. 7-methyl-3-hydroxy-octanoyl-ACP hydro-lyase (EC 4.2.1.59), no gene assigned. MetaNetX MNXR27664.
- 7-methyl-trans-oct-2-enoyl-ACP + H+ + NADH -> 7-methyl-octanoyl-ACP + NAD+ in the cytoplasm. 7-methyl-trans-oct-2-enoyl-ACPNAD+ oxidoreductase (A-specific) (EC 1.3.1.9), encoded by g.2181.peg.585. MetaNetX MNXR27714.
- 7-methyl-octanoyl-ACP + H+ + Malonyl-[acyl-carrier protein] -> 9-methyl-3-oxo-decanoyl-ACP + acyl carrier protein + CO2 in the cytoplasm. 7-methyl-octanoyl-ACPmalonyl-[acyl-carrier-protein] C-acyltransferase (decarboxylating) (EC 2.3.1.41), encoded by g.2181.peg.1956 and g.2181.peg.1612. MetaNetX MNXR47563.
- 9-methyl-3-oxo-decanoyl-ACP + H+ + NADPH <-> 9-methyl-3-hydroxy-decanoyl-ACP + NADP+ in the cytoplasm. 9-methyl-3-oxo-decanoyl-ACPNADP+ oxidoreductase (EC 1.1.1.100), encoded by g.2181.peg.1055. MetaNetX MNXR27667.
- 9-methyl-3-hydroxy-decanoyl-ACP -> 9-methyl-trans-dec-2-enoyl-ACP + H2O in the cytoplasm. 9-methyl-3-hydroxy-decanoyl-ACP hydro-lyase (EC 4.2.1.59), no gene assigned. MetaNetX MNXR27668.
- 9-methyl-trans-dec-2-enoyl-ACP + H+ + NADH -> 9-methyl-decanoyl-ACP + NAD+ in the cytoplasm. 9-methyl-trans-dec-2-enoyl-ACPNAD+ oxidoreductase (A-specific) (EC 1.3.1.9), encoded by g.2181.peg.585. MetaNetX MNXR27715.
- 9-methyl-decanoyl-ACP + H+ + Malonyl-[acyl-carrier protein] -> 11-methyl-3-oxo-dodecanoyl-ACP + acyl carrier protein + CO2 in the cytoplasm. 9-methyl-decanoyl-ACPmalonyl-[acyl-carrier-protein] C-acyltransferase (decarboxylating) (EC 2.3.1.41), encoded by g.2181.peg.1956 and g.2181.peg.1612. MetaNetX MNXR47564.
- 11-methyl-3-oxo-dodecanoyl-ACP + H+ + NADPH <-> 11-methyl-3-hydroxy-dodecanoyl-ACP + NADP+ in the cytoplasm. 11-methyl-3-oxo-dodecanoyl-ACPNADP+ oxidoreductase (EC 1.1.1.100), encoded by g.2181.peg.1055. MetaNetX MNXR27671.
- 11-methyl-3-hydroxy-dodecanoyl-ACP -> 11-methyl-trans-dodec-2-enoyl-ACP + H2O in the cytoplasm. 11-methyl-3-hydroxy-dodecanoyl-ACP hydro-lyase (EC 4.2.1.59), no gene assigned. MetaNetX MNXR27672.
- 11-methyl-trans-dodec-2-enoyl-ACP + H+ + NADH -> 11-methyl-dodecanoyl-ACP + NAD+ in the cytoplasm. 11-methyl-trans-dodec-2-enoyl-ACPNAD+ oxidoreductase (A-specific) (EC 1.3.1.9), encoded by g.2181.peg.585. MetaNetX MNXR27716.
- 2-methylbutanoyl-ACP,2-methylbutyryl-ACP + H+ + Malonyl-[acyl-carrier protein] -> 4-methyl-3-oxo-hexanoyl-ACP + acyl carrier protein + CO2 in the cytoplasm. 4-methyl-3-oxo-hexanoyl-ACPmalonyl-[acyl-carrier-protein] C-acyltransferase (decarboxylating) (EC 2.3.1.41), encoded by g.2181.peg.1612 and g.2181.peg.1956. MetaNetX MNXR47554.
- 4-methyl-3-oxo-hexanoyl-ACP + H+ + NADPH <-> 4-methyl-3-hydroxy-hexanoyl-ACP + NADP+ in the cytoplasm. 4-methyl-3-oxo-hexanoyl-ACPNADP+ oxidoreductase (EC 1.1.1.100), encoded by g.2181.peg.1055. MetaNetX MNXR27634.
- 4-methyl-3-hydroxy-hexanoyl-ACP -> 4-methyl-trans-hex-2-enoyl-ACP + H2O in the cytoplasm. 4-methyl-3-hydroxy-hexanoyl-ACP hydro-lyase (EC 4.2.1.59), no gene assigned. MetaNetX MNXR27635.
- 4-methyl-trans-hex-2-enoyl-ACP + H+ + NADH -> 4-methyl-hexanoyl-ACP + NAD+ in the cytoplasm. 4-methyl-trans-hex-2-enoyl-ACPNAD+ oxidoreductase (A-specific) (EC 1.3.1.9), encoded by g.2181.peg.585. MetaNetX MNXR27707.
- 4-methyl-hexanoyl-ACP + H+ + Malonyl-[acyl-carrier protein] -> 6-methyl-3-oxo-octanoyl-ACP + acyl carrier protein + CO2 in the cytoplasm. 4-methyl-hexanoyl-ACPmalonyl-[acyl-carrier-protein] C-acyltransferase (decarboxylating) (EC 2.3.1.41), encoded by g.2181.peg.1956 and g.2181.peg.1612. MetaNetX MNXR47555.
- 6-methyl-3-oxo-octanoyl-ACP + H+ + NADPH <-> 6-methyl-3-hydroxy-octanoyl-ACP + NADP+ in the cytoplasm. 6-methyl-3-oxo-octanoyl-ACPNADP+ oxidoreductase (EC 1.1.1.100), encoded by g.2181.peg.1055. MetaNetX MNXR27638.
- 6-methyl-3-hydroxy-octanoyl-ACP -> 6-methyl-trans-oct-2-enoyl-ACP + H2O in the cytoplasm. 6-methyl-3-hydroxy-octanoyl-ACP hydro-lyase (EC 4.2.1.59), no gene assigned. MetaNetX MNXR27639.
- 6-methyl-trans-oct-2-enoyl-ACP + H+ + NADH -> 6-methyl-octanoyl-ACP + NAD+ in the cytoplasm. 6-methyl-trans-oct-2-enoyl-ACPNAD+ oxidoreductase (A-specific) (EC 1.3.1.9), encoded by g.2181.peg.585. MetaNetX MNXR27708.
- 6-methyl-octanoyl-ACP + H+ + Malonyl-[acyl-carrier protein] -> 8-methyl-3-oxo-decanoyl-ACP + acyl carrier protein + CO2 in the cytoplasm. 6-methyl-octanoyl-ACPmalonyl-[acyl-carrier-protein] C-acyltransferase (decarboxylating) (EC 2.3.1.41), encoded by g.2181.peg.1612 and g.2181.peg.1956. MetaNetX MNXR47556.
- 8-methyl-3-oxo-decanoyl-ACP + H+ + NADPH <-> 8-methyl-3-hydroxy-decanoyl-ACP + NADP+ in the cytoplasm. 8-methyl-3-oxo-decanoyl-ACPNADP+ oxidoreductase (EC 1.1.1.100), encoded by g.2181.peg.1055. MetaNetX MNXR27642.
- 8-methyl-3-hydroxy-decanoyl-ACP -> 8-methyl-trans-dec-2-enoyl-ACP + H2O in the cytoplasm. 8-methyl-3-hydroxy-decanoyl-ACP hydro-lyase (EC 4.2.1.59), no gene assigned. MetaNetX MNXR27643.
- 8-methyl-trans-dec-2-enoyl-ACP + H+ + NADH -> 8-methyl-decanoyl-ACP + NAD+ in the cytoplasm. 8-methyl-trans-dec-2-enoyl-ACPNAD+ oxidoreductase (A-specific) (EC 1.3.1.9), encoded by g.2181.peg.585. MetaNetX MNXR27709.
- 8-methyl-decanoyl-ACP + H+ + Malonyl-[acyl-carrier protein] -> 10-methyl-3-oxo-dodecanoyl-ACP + acyl carrier protein + CO2 in the cytoplasm. 8-methyl-decanoyl-ACPmalonyl-[acyl-carrier-protein] C-acyltransferase (decarboxylating) (EC 2.3.1.41), encoded by g.2181.peg.1956 and g.2181.peg.1612. MetaNetX MNXR47557.
- 10-methyl-3-oxo-dodecanoyl-ACP + H+ + NADPH <-> 10-methyl-3-hydroxy-dodecanoyl-ACP + NADP+ in the cytoplasm. 10-methyl-3-oxo-dodecanoyl-ACPNADP+ oxidoreductase (EC 1.1.1.100), encoded by g.2181.peg.1055. MetaNetX MNXR27646.
- 10-methyl-3-hydroxy-dodecanoyl-ACP -> 10-methyl-trans-dodec-2-enoyl-ACP + H2O in the cytoplasm. 10-methyl-3-hydroxy-dodecanoyl-ACP hydro-lyase (EC 4.2.1.59), no gene assigned. MetaNetX MNXR27647.
- 10-methyl-trans-dodec-2-enoyl-ACP + H+ + NADH -> 10-methyl-dodecanoyl-ACP + NAD+ in the cytoplasm. 10-methyl-trans-dodec-2-enoyl-ACPNAD+ oxidoreductase (A-specific) (EC 1.3.1.9), encoded by g.2181.peg.585. MetaNetX MNXR27710.
- 4-methyl-pentanoyl-ACP + H+ + Malonyl-[acyl-carrier protein] -> 6-methyl-3-oxo-heptanoyl-ACP + acyl carrier protein + CO2 in the cytoplasm. 4-methyl-pentanoyl-ACPmalonyl-[acyl-carrier-protein] C-acyltransferase (decarboxylating) (EC 2.3.1.41), encoded by g.2181.peg.1612 and g.2181.peg.1956. MetaNetX MNXR47569.
- 6-methyl-3-oxo-heptanoyl-ACP + H+ + NADPH <-> 6-methyl-3-hydroxy-heptanoyl-ACP + NADP+ in the cytoplasm. 6-methyl-3-oxo-heptanoyl-ACPNADP+ oxidoreductase (EC 1.1.1.100), encoded by g.2181.peg.1055. MetaNetX MNXR27688.
- Butyryl-ACP (n-C4:0ACP) + H+ + Malonyl-[acyl-carrier protein] -> 3-Oxohexanoyl-[acyl-carrier protein] + acyl carrier protein + CO2 in the cytoplasm. 3-oxoacyl-[acyl-carrier-protein] synthase (n-C6:0) (EC 2.3.1.41), encoded by g.2181.peg.1612 and g.2181.peg.1956. MetaNetX MNXR81385.
- 3-Oxohexanoyl-[acyl-carrier protein] + H+ + NADPH <-> (R)-3-Hydroxyhexanoyl-[acyl-carrier protein] + NADP+ in the cytoplasm. 3-oxoacyl-[acyl-carrier-protein] reductase (n-C6:0) (EC 1.1.1.100), encoded by g.2181.peg.1055. MetaNetX MNXR68190.
- 6-methyl-heptanoyl-ACP + H+ + Malonyl-[acyl-carrier protein] -> 8-methyl-3-oxo-nonanoyl-ACP + acyl carrier protein + CO2 in the cytoplasm. 6-methyl-heptanoyl-ACPmalonyl-[acyl-carrier-protein] C-acyltransferase (decarboxylating) (EC 2.3.1.41), encoded by g.2181.peg.1956 and g.2181.peg.1612. MetaNetX MNXR47570.
- 8-methyl-3-oxo-nonanoyl-ACP + H+ + NADPH <-> 8-methyl-3-hydroxy-nonanoyl-ACP + NADP+ in the cytoplasm. 8-methyl-3-oxo-nonanoyl-ACPNADP+ oxidoreductase (EC 1.1.1.100), encoded by g.2181.peg.1055. MetaNetX MNXR27692.
- H+ + Hexanoyl-ACP (n-C6:0ACP) + Malonyl-[acyl-carrier protein] -> 3-Oxooctanoyl-[acyl-carrier protein] + acyl carrier protein + CO2 in the cytoplasm. 3-oxoacyl-[acyl-carrier-protein] synthase (n-C8:0) (EC 2.3.1.41), encoded by g.2181.peg.1612 and g.2181.peg.1956. MetaNetX MNXR81386.
- 3-Oxooctanoyl-[acyl-carrier protein] + H+ + NADPH <-> (R)-3-Hydroxyoctanoyl-[acyl-carrier protein] + NADP+ in the cytoplasm. 3-oxoacyl-[acyl-carrier-protein] reductase (n-C8:0) (EC 1.1.1.100), encoded by g.2181.peg.1055. MetaNetX MNXR68191.
- 8-methyl-nonanoyl-ACP + H+ + Malonyl-[acyl-carrier protein] -> 10-methyl-3-oxo-undecanoyl-ACP + acyl carrier protein + CO2 in the cytoplasm. 8-methyl-nonanoyl-ACPmalonyl-[acyl-carrier-protein] C-acyltransferase (decarboxylating) (EC 2.3.1.41), encoded by g.2181.peg.1956 and g.2181.peg.1612. MetaNetX MNXR47571.
- 10-methyl-3-oxo-undecanoyl-ACP + H+ + NADPH <-> 10-methyl-3-hydroxy-undecanoyl-ACP + NADP+ in the cytoplasm. 10-methyl-3-oxo-undecanoyl-ACPNADP+ oxidoreductase (EC 1.1.1.100), encoded by g.2181.peg.1055. MetaNetX MNXR27696.
- Acetyl-ACP + H+ + Malonyl-[acyl-carrier protein] -> acyl carrier protein + Acetoacetyl-ACP + CO2 in the cytoplasm. beta-ketoacyl-ACP synthase (EC 2.3.1.41), encoded by g.2181.peg.1956 and g.2181.peg.1612. MetaNetX MNXR83172.
- Acetoacetyl-ACP + H+ + NADPH <-> (3R)-3-Hydroxyacyl-[acyl-carrier protein] + NADP+ in the cytoplasm. 3-oxoacyl-[acyl-carrier-protein] reductase (n-C4:0) (EC 1.1.1.100), encoded by g.2181.peg.1055. MetaNetX MNXR74285.
- 10-methyl-trans-undec-2-enoyl-ACP + H+ + NADH -> 10-methyl-undecanoyl-ACP + NAD+ in the cytoplasm. 10-methyl-trans-undec-2-enoyl-ACPNAD+ oxidoreductase (A-specific) (EC 1.3.1.9), encoded by g.2181.peg.585. MetaNetX MNXR27722.
- H+ + NADH + trans-Dodec-2-enoyl-[acyl-carrier protein] -> Dodecanoyl-ACP (n-C12:0ACP) + NAD+ in the cytoplasm. enoyl-[acyl-carrier-protein] reductase (NADH) (n-C12:0) (EC 1.3.1.9), encoded by g.2181.peg.585. MetaNetX MNXR68770.
- H+ + NADH + trans-3-cis-5-dodecenoyl-[acyl-carrier protein] -> cis-dodec-5-enoyl-[acyl-carrier protein] (n-C12:1) + NAD+ in the cytoplasm. enoyl-[acyl-carrier-protein] reductase (NADH) (n-C12:1) (EC 1.3.1.9), no gene assigned.
- 12-methyl-trans-tridec-2-enoyl-ACP + H+ + NADH -> 12-methyl-tridecanoyl-ACP + NAD+ in the cytoplasm. 12-methyl-trans-tridec-2-enoyl-ACPNAD+ oxidoreductase (A-specific) (EC 1.3.1.9), encoded by g.2181.peg.585. MetaNetX MNXR27723.
- H+ + NADH + trans-Tetradec-2-enoyl-[acyl-carrier protein] -> Myristoyl-ACP (n-C14:0ACP) + NAD+ in the cytoplasm. enoyl-[acyl-carrier-protein] reductase (NADH) (n-C14:0) (EC 1.3.1.9), encoded by g.2181.peg.585. MetaNetX MNXR68773.
- 14-methyl-trans-pentadec-2-enoyl-ACP + H+ + NADH -> 14-methyl-pentadecanoyl-ACP + NAD+ in the cytoplasm. 14-methyl-trans-pentadec-2-enoyl-ACPNAD+ oxidoreductase (A-specific) (EC 1.3.1.9), encoded by g.2181.peg.585. MetaNetX MNXR27724.
- H+ + NADH + trans-Hexadec-2-enoyl-[acyl-carrier protein] -> NAD+ + Palmitoyl-ACP (n-C16:0ACP) in the cytoplasm. enoyl-[acyl-carrier-protein] reductase (NADH) (n-C16:0) (EC 1.3.1.9), encoded by g.2181.peg.585. MetaNetX MNXR74372.
- H+ + NADH + trans-octadec-2-enoyl-[acyl-carrier protein] -> NAD+ + Octadecanoyl-ACP (n-C18:0ACP) in the cytoplasm. enoyl-[acyl-carrier-protein] reductase (NADH) (n-C18:0) (EC 1.3.1.9), encoded by g.2181.peg.585. MetaNetX MNXR27738.
- But-2-enoyl-[acyl-carrier protein] + H+ + NADH -> Butyryl-ACP (n-C4:0ACP) + NAD+ in the cytoplasm. enoyl-[acyl-carrier-protein] reductase (NADH) (n-C4:0) (EC 1.3.1.9), encoded by g.2181.peg.585.
- 4-methyl-trans-pent-2-enoyl-ACP + H+ + NADH -> 4-methyl-pentanoyl-ACP + NAD+ in the cytoplasm. 4-methyl-trans-pent-2-enoyl-ACPNAD+ oxidoreductase (A-specific) (EC 1.3.1.9), encoded by g.2181.peg.585. MetaNetX MNXR27719.
- H+ + NADH + trans-Hex-2-enoyl-[acyl-carrier protein] -> Hexanoyl-ACP (n-C6:0ACP) + NAD+ in the cytoplasm. enoyl-[acyl-carrier-protein] reductase (NADH) (n-C6:0) (EC 1.3.1.9), encoded by g.2181.peg.585. MetaNetX MNXR68780.
- 6-methyl-trans-hept-2-enoyl-ACP + H+ + NADH -> 6-methyl-heptanoyl-ACP + NAD+ in the cytoplasm. 6-methyl-trans-hept-2-enoyl-ACPNAD+ oxidoreductase (A-specific) (EC 1.3.1.9), encoded by g.2181.peg.585. MetaNetX MNXR27720.
- H+ + NADH + trans-Oct-2-enoyl-[acyl-carrier protein] -> NAD+ + Octanoyl-ACP (n-C8:0ACP) in the cytoplasm. enoyl-[acyl-carrier-protein] reductase (NADH) (n-C8:0) (EC 1.3.1.9), encoded by g.2181.peg.585. MetaNetX MNXR68782.
- 8-methyl-trans-non-2-enoyl-ACP + H+ + NADH -> 8-methyl-nonanoyl-ACP + NAD+ in the cytoplasm. 8-methyl-trans-non-2-enoyl-ACPNAD+ oxidoreductase (A-specific) (EC 1.3.1.9), encoded by g.2181.peg.585. MetaNetX MNXR27721.
- ATP + CoA + tetradecanoate (n-C14:0) <-> AMP + Diphosphate + Tetradecanoyl-CoA (n-C14:0CoA) in the cytoplasm. fatty-acid--CoA ligase (tetradecanoate), encoded by g.2181.peg.702 or g.2181.peg.1705. MetaNetX MNXR99145.
- ATP + CoA + Hexadecanoate (n-C16:0) -> AMP + Palmitoyl-CoA (n-C16:0CoA) + Diphosphate in the cytoplasm. C160 Fatty Acid Activation (EC 6.2.1.3), encoded by g.2181.peg.702 or g.2181.peg.1705.
- ATP + CoA + Hexadecenoate (n-C16:1) <-> AMP + Hexadecenoyl-CoA (n-C16:1CoA) + Diphosphate in the cytoplasm. Fatty-Acid- Coenzyme A Ligase (Hexadecenoate), encoded by g.2181.peg.1705 or g.2181.peg.702. MetaNetX MNXR99156.
- ATP + CoA + octadecanoate (n-C18:0) -> AMP + Diphosphate + Stearoyl-CoA (n-C18:0CoA) in the cytoplasm. C180 Fatty Acid Activation (EC 6.2.1.3), encoded by g.2181.peg.702 or g.2181.peg.1705.
- ATP + CoA + octadecenoate (n-C18:1) -> AMP + Octadecenoyl-CoA (n-C18:1CoA) + Diphosphate in the cytoplasm. C181 Fatty Acid Activation (EC 6.2.1.3), encoded by g.2181.peg.1705 or g.2181.peg.702.
- ATP + CoA + Fatty acid (Anteiso-C15:0) <-> fa4coa,Anteiso-C15:0 CoA Anteisopentadecanoyl-CoA + AMP + Diphosphate in the cytoplasm. fatty-acid--CoA ligase (ANTEISO15) (EC 6.2.1.3), encoded by g.2181.peg.702 or g.2181.peg.1705. MetaNetX MNXR27602.
- ATP + CoA + Fatty acid (Anteiso-C17:0) <-> fa12coa,Anteiso-C17:0 CoA Anteisoheptadecanoyl-CoA + AMP + Diphosphate in the cytoplasm. fatty-acid--CoA ligase (ANTEISO17) (EC 6.2.1.3), encoded by g.2181.peg.1705 or g.2181.peg.702. MetaNetX MNXR27605.
- ATP + CoA + Fatty acid (Iso-C14:0) <-> AMP + fa1coa,Iso-C14:0 CoA Isotetradecanoyl-CoA + Diphosphate in the cytoplasm. fatty-acid--CoA ligase (ISO14) (EC 6.2.1.3), encoded by g.2181.peg.702 or g.2181.peg.1705. MetaNetX MNXR27601.
- ATP + CoA + Fatty acid (Iso-C15:0) <-> AMP + fa3coa,Iso-C15:0 CoA Isopentadecanoyl-CoA + Diphosphate in the cytoplasm. fatty-acid--CoA ligase (ISO15) (EC 6.2.1.3), encoded by g.2181.peg.1705 or g.2181.peg.702. MetaNetX MNXR27603.
- ATP + CoA + Fatty acid (iso-C16:0) <-> AMP + fa6coa,Iso-C16:0 CoA Isohexadecanoyl-CoA + Diphosphate in the cytoplasm. fatty-acid--CoA ligase (ISO16) (EC 6.2.1.3), encoded by g.2181.peg.1705 or g.2181.peg.702. MetaNetX MNXR27604.
- ATP + CoA + Fatty acid (Iso-C17:0) <-> AMP + fa11coa, Iso-C17:0 CoA Isoheptadecanoyl-CoA + Diphosphate in the cytoplasm. fatty-acid--CoA ligase (ISO17) (EC 6.2.1.3), encoded by g.2181.peg.702 or g.2181.peg.1705. MetaNetX MNXR27606.

Genes: g.2181.peg.1055, g.2181.peg.1612, g.2181.peg.1956, g.2181.peg.585, g.2181.peg.702, g.2181.peg.1705